Organism: Oryza sativa Japonica Group
Source: MapMan bin assignment (MapMan store resource 541)

Genes assigned to this bin (4):
- LOC4333335 (cyclin-B1-2)
- LOC_Os02g55720
- LOC4346694 (cyclin-B1-2)
- LOC4331035 (cyclin-B1-2-like)

MapMan bin: Protein homeostasis > ubiquitin-proteasome system > 26S proteasome > 20S core particle > assembly > assembly factor (UMP1)
Identifier: 19.2.5.1.3.3
Parent bin: Protein homeostasis > ubiquitin-proteasome system > 26S proteasome > 20S core particle > assembly
